Signaling by NTRK1 (TRKA)

Organism: Canis familiaris
Source: Reactome R-CFA-187037

Inferred computationally, by protein orthology, from the curated human pathway; names of forms and residue numbers follow that pathway's proteins.

Evidence (PubMed): 12676795, 10579918, 11520933, 10851172

Part of: Signaling by NTRKs
Contains the pathways:
- Activation of TRKA receptors
- Retrograde neurotrophin signalling
- Signalling to ERKs
- Nuclear Events (kinase and transcription factor activation)
- PI3K/AKT activation
- Signalling to ERK5

Participating genes (sub-pathways included) (55): A0A8I3NGQ0, A0A8I3PVV6, AP2A1, AP2A2, AP2M1, AP2S1, ATF1, CHD4, CLTA, CLTC, CREB1, CRKL, DNAL4, DUSP3, DUSP4, DUSP6, EGR2, FRS2, GRB2, HRAS, IRS1, IRS2, KIDINS220, KRAS, MAPK1, MAPK11, MAPK14, MAPK3, MAPK7, NAB2, NGF, NRAS, NTRK1, PIK3CA, PIK3CB, PIK3R1, PIK3R2, PPP2CA, PPP2CB, PPP2R1A, PPP2R1B, PPP2R5D, RALGDS, RAP1A, RAPGEF1, RPS6KA1, RPS6KA2, RPS6KA5, SGK1, SH3GL2, SHC1, SHC2, SHC3, SOS1, SRF